Drought escape (DE) via ABA-independent pathway

Organism: Pistacia vera
Source: Plant Reactome R-PVE-9928946

Inferred computationally, by protein orthology, from the curated rice pathway; names of forms and residue numbers follow that pathway's proteins.

Part of: Mild drought

Steps (the source gives no order; links and order are inferred where one step's product is used by another):

Reaction 1: Expression of PRR37 (ABA-independent)
Outputs: LOC116107965
Location: nucleoplasm
Inhibited by: Mild drought [cytosol]
Leads to: step 2

Reaction 2: Expression of Hd1 (ABA-independent)
Outputs: LOC116137734
Location: nucleoplasm
Activated by: LOC116107965

Participating genes (2): LOC116107965, LOC116137734